Glutathione metabolism in Cyprinus carpio

Class: Sulfur metabolism. Proteins placed by automatic annotation (unreviewed entries).

Member: gamma-glutamyltransferase (EC 2.3.2.2); glutathione gamma-glutamate hydrolase (EC 3.4.19.13). Genes: ENSCCRG00010015596.1 (A0A8C1JWY1), ENSCCRG00010018701.1 (A0A8C1KDM9), ENSCCRG00010030384.1 (A0A8C1QWW7)
  an N-terminal (5-L-glutamyl)-[peptide] + an alpha-amino acid = 5-L-glutamyl amino acid + an N-terminal L-alpha-aminoacyl-[peptide] [RHEA:23904]
  glutathione + H2O = L-cysteinylglycine + L-glutamate [RHEA:28807]
  an S-substituted glutathione + H2O = an S-substituted L-cysteinylglycine + L-glutamate [RHEA:59468]
Member: gamma-glutamyltransferase (EC 2.3.2.2); glutathione gamma-glutamate hydrolase (EC 3.4.19.13). Genes: ENSCCRG00010018701.1 (A0A8C1KIE6), ENSCCRG00010030384.1 (A0A8C1M3L1), LOC109110386 (A0A8C1MFQ5), ENSCCRG00010043643.1 (A0A8C1P5R6)
  an N-terminal (5-L-glutamyl)-[peptide] + an alpha-amino acid = 5-L-glutamyl amino acid + an N-terminal L-alpha-aminoacyl-[peptide] [RHEA:23904]
  an S-substituted glutathione + H2O = an S-substituted L-cysteinylglycine + L-glutamate [RHEA:59468]
  glutathione + H2O = L-cysteinylglycine + L-glutamate [RHEA:28807]
Member: glutathione gamma-glutamate hydrolase (EC 3.4.19.13); gamma-glutamyltransferase (EC 2.3.2.2). Genes: ENSCCRG00010005647.1 (A0A8C1GT21), LOC109110386 (A0A8C1MH10), ENSCCRG00010018701.1 (A0A8C1QK75)
  glutathione + H2O = L-cysteinylglycine + L-glutamate [RHEA:28807]
  an N-terminal (5-L-glutamyl)-[peptide] + an alpha-amino acid = 5-L-glutamyl amino acid + an N-terminal L-alpha-aminoacyl-[peptide] [RHEA:23904]
  an S-substituted glutathione + H2O = an S-substituted L-cysteinylglycine + L-glutamate [RHEA:59468]
Member: glutathione gamma-glutamate hydrolase (EC 3.4.19.13); gamma-glutamyltransferase (EC 2.3.2.2). Genes: ENSCCRG00010015596.1 (A0A8C1JWX3), ENSCCRG00010018701.1 (A0A8C1KEB6), LOC109110386 (A0A8C1MAA5), ENSCCRG00010043670.1 (A0A8C1P1E3)
  glutathione + H2O = L-cysteinylglycine + L-glutamate [RHEA:28807]
  an S-substituted glutathione + H2O = an S-substituted L-cysteinylglycine + L-glutamate [RHEA:59468]
  an N-terminal (5-L-glutamyl)-[peptide] + an alpha-amino acid = 5-L-glutamyl amino acid + an N-terminal L-alpha-aminoacyl-[peptide] [RHEA:23904]
Member: glutathione gamma-glutamate hydrolase (EC 3.4.19.13); gamma-glutamyltransferase (EC 2.3.2.2). Genes: LOC109110386 (A0A8C1MH89), ENSCCRG00010043643.1 (A0A8C1P0A1), ENSCCRG00010015596.1 (A0A8C1QFV8), ENSCCRG00010052576.1 (A0A8C1RU17), ENSCCRG00010052597.1 (A0A8C1YDG6)
  an S-substituted glutathione + H2O = an S-substituted L-cysteinylglycine + L-glutamate [RHEA:59468]
  an N-terminal (5-L-glutamyl)-[peptide] + an alpha-amino acid = 5-L-glutamyl amino acid + an N-terminal L-alpha-aminoacyl-[peptide] [RHEA:23904]
  glutathione + H2O = L-cysteinylglycine + L-glutamate [RHEA:28807]
Member: glutathione gamma-glutamate hydrolase (EC 3.4.19.13); gamma-glutamyltransferase (EC 2.3.2.2). Genes: ENSCCRG00010005647.1 (A0A8C1IBB6), ENSCCRG00010015596.1 (A0A8C1JT59), ENSCCRG00010018701.1 (A0A8C1KG99), LOC109110102 (A0A8C1QYV5)
  an S-substituted glutathione + H2O = an S-substituted L-cysteinylglycine + L-glutamate [RHEA:59468]
  glutathione + H2O = L-cysteinylglycine + L-glutamate [RHEA:28807]
  an N-terminal (5-L-glutamyl)-[peptide] + an alpha-amino acid = 5-L-glutamyl amino acid + an N-terminal L-alpha-aminoacyl-[peptide] [RHEA:23904]
Other members. Genes: LOC109110386 (A0A8C1MC45), ENSCCRG00010018641.1 (A0A8C1QJ94)
